Organism: Nocardioides marinisabuli. Proteins placed by automatic annotation (unreviewed entries).

Sub-pathway: L-valine from pyruvate
Step 1 of 4: acetolactate synthase (EC 2.2.1.6). Genes: BKA08_002478 (A0A7Y9JR84), BKA08_002477 (A0A7Y9JSX9)
  2 pyruvate + H(+) = (2S)-2-acetolactate + CO2 [RHEA:25249]
Step 2 of 4: ketol-acid reductoisomerase (NADP(+)) (EC 1.1.1.86); ketol-acid reductoisomerase [NAD(P)(+)] (EC 1.1.1.383). Genes: ilvC (BKA08_002479, A0A7Y9F2M5)
  (2R)-2,3-dihydroxy-3-methylbutanoate + NADP(+) = (2S)-2-acetolactate + NADPH + H(+) [RHEA:22068]
  (2R,3R)-2,3-dihydroxy-3-methylpentanoate + NADP(+) = (S)-2-ethyl-2-hydroxy-3-oxobutanoate + NADPH + H(+) [RHEA:13493]
Step 3 of 4: dihydroxy-acid dehydratase (EC 4.2.1.9). Genes: ilvD (BKA08_002470, A0A7Y9F270)
  (2R)-2,3-dihydroxy-3-methylbutanoate = 3-methyl-2-oxobutanoate + H2O [RHEA:24809]
  (2R,3R)-2,3-dihydroxy-3-methylpentanoate = (S)-3-methyl-2-oxopentanoate + H2O [RHEA:27694]
Step 4 of 4: branched-chain-amino-acid transaminase (EC 2.6.1.42). Genes: BKA08_002498 (A0A7Y9F264)
  L-valine + 2-oxoglutarate = 3-methyl-2-oxobutanoate + L-glutamate [RHEA:24813]
  L-isoleucine + 2-oxoglutarate = (S)-3-methyl-2-oxopentanoate + L-glutamate [RHEA:24801]
  L-leucine + 2-oxoglutarate = 4-methyl-2-oxopentanoate + L-glutamate [RHEA:18321]

Pathway: L-valine biosynthesis (amino-acid biosynthesis) in Nocardioides marinisabuli.
